Organism: Aeromicrobium piscarium. Proteins placed by automatic annotation (unreviewed entries).

Sub-pathway: D-ribose 5-phosphate from beta-D-ribopyranose
Step 2 of 2: ribokinase (EC 2.7.1.15). Genes: rbsK (FNM00_14380, A0A554RWB0)
  D-ribose + ATP = D-ribose 5-phosphate + ADP + H(+) [RHEA:13697]

Pathway: D-ribose degradation (carbohydrate metabolism) in Aeromicrobium piscarium.
